A KEGG organism pathway
Organism: Burkholderia territorii (Prokaryotes > Bacteria > Betaproteobacteria > Burkholderia)
Genes are placed on KEGG's reference pathway by orthology. The organism may not use every step.

Reaction sequence 1:
Step 1: D-Fructose 6-phosphate <=> D-Mannose 6-phosphate. D-Mannose 6-phosphate <=> D-Fructose 6-phosphate (R00772, EC 5.3.1.8). Catalysed by mannose-1-phosphate guanylyltransferase / mannose-6-phosphate isomerase: cpsB (WS51_02570), WS51_04405, WS51_14695.
Step 2: D-Mannose 6-phosphate <=> D-Mannose 1-phosphate (R01818, EC 5.4.2.8). Catalysed by phosphomannomutase / phosphoglucomutase: WS51_14745.
Step 3: D-Mannose 1-phosphate => GDP-mannose. GTP + D-Mannose 1-phosphate <=> Diphosphate + GDP-mannose (R00885, EC 2.7.7.13). Catalysed by mannose-1-phosphate guanylyltransferase / mannose-6-phosphate isomerase: cpsB, WS51_04405, WS51_14695.

Reaction sequence 2:
Step 1: GDP-mannose => GDP-4-dehydro-6-deoxy-D-mannose. GDP-mannose <=> GDP-4-dehydro-6-deoxy-D-mannose + H2O (R00888, EC 4.2.1.47). Catalysed by GDPmannose 4,6-dehydratase: WS51_03270.
Step 2: GDP-4-dehydro-6-deoxy-D-mannose => GDP-6-deoxy-D-talose. GDP-6-deoxy-D-talose + NAD+ <=> GDP-4-dehydro-6-deoxy-D-mannose + NADH + H+ (R03396, EC 1.1.1.135). Catalysed by GDP-6-deoxy-D-talose 4-dehydrogenase: WS51_03265. Alternatively: GDP-6-deoxy-D-talose + NADP+ <=> GDP-4-dehydro-6-deoxy-D-mannose + NADPH + H+ (R03398, EC 1.1.1.135). Catalysed by GDP-6-deoxy-D-talose 4-dehydrogenase: WS51_03265.

Further reactions:
- D-Fructose => D-Fructose 6-phosphate. ATP + D-Fructose <=> ADP + D-Fructose 6-phosphate (R00760, EC 2.7.1.4). Catalysed by fructokinase: WS51_23410, WS51_25195.
- D-Fructose 6-phosphate => D-Fructose 1,6-bisphosphate. ATP + D-Fructose 6-phosphate <=> ADP + D-Fructose 1,6-bisphosphate (R00756, EC 2.7.1.11). Catalysed by 6-phosphofructokinase 2: WS51_27835.
- D-Fructose 1,6-bisphosphate => D-Fructose 6-phosphate. D-Fructose 1,6-bisphosphate + H2O <=> D-Fructose 6-phosphate + Orthophosphate (R00762, EC 3.1.3.11). Catalysed by fructose-1,6-bisphosphatase I: WS51_15315.
- D-Fructose 1,6-bisphosphate <=> D-Glyceraldehyde 3-phosphate. D-Fructose 1,6-bisphosphate <=> Glycerone phosphate + D-Glyceraldehyde 3-phosphate (R01068, EC 4.1.2.13). Catalysed by fructose-bisphosphate aldolase, class II: WS51_23555.
- D-Glyceraldehyde 3-phosphate <=> Glycerone phosphate (R01015, EC 5.3.1.1). Catalysed by triosephosphate isomerase (TIM): WS51_21640.
- D-Fructose 1-phosphate <=> Glycerone phosphate + D-Glyceraldehyde (R02568, EC 4.1.2.13). Catalysed by fructose-bisphosphate aldolase, class II: WS51_23555.
- D-Mannose => D-Mannose 6-phosphate. Protein N(pi)-phospho-L-histidine + D-Mannose <=> Protein histidine + D-Mannose 6-phosphate (R02630, EC 2.7.1.191). Catalysed by mannose PTS system EIIA component: WS51_24665.
- (Alginate)n <=> Oligouronide with 4-deoxy-alpha-L-erythro-hex-4-enopyranuronosyl group (R03706, EC 4.2.2.3). Catalysed by poly(beta-D-mannuronate) lyase: WS51_28830.
- Fructan => D-Fructose. Fructan(n+1) + H2O <=> D-Fructose + Fructan(n) (R00879, EC 3.2.1.80). Catalysed by fructan beta-fructosidase: WS51_04725.
- 2,4-Diketo-3-deoxy-L-fuconate => (S)-Lactate. 2,4-Diketo-3-deoxy-L-fuconate + H2O <=> (S)-Lactate + Pyruvate (R10691, EC 3.7.1.26). Catalysed by 2,4-didehydro-3-deoxy-L-rhamnonate hydrolase: WS51_08445, WS51_10235.
- D-Sorbitol <=> D-Fructose. D-Sorbitol + NAD+ <=> D-Fructose + NADH + H+ (R00875, EC 1.1.1.-). Catalysed by galactitol 2-dehydrogenase / sorbitol dehydrogenase: WS51_23415.
- alpha-D-Glucose <=> D-Fructose (R00878, EC 5.3.1.5). Catalysed by xylose isomerase: WS51_28855.
- L-Fucose => L-Fucono-1,5-lactone. L-Fucose + NAD+ <=> L-Fucono-1,5-lactone + NADH + H+ (R08926, EC 1.1.1.122). Catalysed by D-threo-aldose 1-dehydrogenase: WS51_30150.
- L-Fucono-1,5-lactone => L-Fuconate. L-Fucono-1,5-lactone + H2O <=> L-Fuconate (R10689, EC 3.1.1.120). Catalysed by L-fucono-1,5-lactonase: WS51_08415, WS51_30155.
- L-Fuconate => 2-Dehydro-3-deoxy-L-fuconate. L-Fuconate <=> 2-Dehydro-3-deoxy-L-fuconate + H2O (R03688, EC 4.2.1.68). Catalysed by L-fuconate dehydratase: WS51_08440.
- 2-Dehydro-3-deoxy-L-fuconate => 2,4-Diketo-3-deoxy-L-fuconate. 2-Dehydro-3-deoxy-L-fuconate + NAD+ <=> 2,4-Diketo-3-deoxy-L-fuconate + NADH + H+ (R10690, EC 1.1.1.434). Catalysed by 2-dehydro-3-deoxy-L-fuconate 4-dehydrogenase: WS51_08450.
- alpha-L-Fucopyranose <=> beta-L-Fucopyranose (R10764, EC 5.1.3.29). Catalysed by L-fucose mutarotase: WS51_09500.
- beta-L-Fucopyranose => L-Fucono-1,5-lactone. beta-L-Fucopyranose + NADP+ <=> L-Fucono-1,5-lactone + NADPH + H+ (R13105, EC 1.1.1.435). Catalysed by L-fucose dehydrogenase: WS51_08435.
- Mannitol <=> D-Fructose. Mannitol + NAD+ <=> D-Fructose + NADH + H+ (R00868, EC 1.1.1.11). Catalysed by D-arabinitol 4-dehydrogenase: WS51_23365.

Other genes on the map:
- WS51_25190: N-acylglucosamine 2-epimerase [K29027; EC 5.3.1.7]

Compounds on the reference map, across all species:
D-Fructose 6-phosphate; D-Fructose; GDP-mannose; Glycerone phosphate; D-Glyceraldehyde 3-phosphate; D-Mannose; (S)-Lactate; L-Sorbose; alpha-D-Glucose; D-Mannose 6-phosphate; GDP-L-fucose; D-Fructose 1,6-bisphosphate; Mannitol; (S)-Lactaldehyde; Mannan; L-Rhamnose; D-Glyceraldehyde; D-Mannose 1-phosphate; D-Mannitol 1-phosphate; beta-D-Fructose 2,6-bisphosphate; D-Sorbitol; L-Rhamnulose; GDP-D-mannuronate; L-Fucose; D-Fructose 1-phosphate; Sorbitol 6-phosphate; L-Fuculose 1-phosphate; L-Rhamnulose 1-phosphate; GDP-4-dehydro-6-deoxy-D-mannose; Fructan; D-Allose; L-Fuconate; L-Fuculose; (Alginate)n; L-Rhamnonate; L-Rhamnofuranose; 1,4-beta-D-Mannan; Sorbose 1-phosphate; D-Allose 6-phosphate; GDP-6-deoxy-D-talose; L-Fucose 1-phosphate; L-Rhamnono-1,4-lactone; GDP-6-deoxy-D-mannose; beta-D-Fructose 2-phosphate; 2-Dehydro-3-deoxy-L-fuconate; 2-Dehydro-3-deoxy-L-rhamnonate; (beta-D-Mannuronate)n; Oligouronide with 4-deoxy-alpha-L-erythro-hex-4-enopyranuronosyl group; ADP-mannose; 2-(alpha-D-Mannosyl)-3-phosphoglycerate; 2-O-(alpha-D-Mannosyl)-D-glycerate; L-Fucono-1,5-lactone; D-Allulose 6-phosphate; 2,4-Diketo-3-deoxy-L-fuconate; beta-L-Fucopyranose

This pathway is Fructose and mannose metabolism - Burkholderia territorii.
KEGG pathway btei00051
Class: Metabolism > Carbohydrate metabolism

Modules complete in this genome:
- GDP-Man biosynthesis, Fru-6P => GDP-Man (M01000)
- GDP-6-deoxy-Tal biosynthesis, GDP-Man => GDP-6-deoxy-Tal (M01019)

Related pathways:
- Glycolysis / Gluconeogenesis; Galactose metabolism; Ascorbate and aldarate metabolism; Amino sugar and nucleotide sugar metabolism; Pyruvate metabolism
